Organism: Dankookia rubra. Proteins placed by automatic annotation (unreviewed entries).

Sub-pathway: spermidine from putrescine
Step 1 of 1: spermidine synthase (EC 2.5.1.16). Genes: speE (E2C06_14435, A0A4R5QGR3)
  S-adenosyl 3-(methylsulfanyl)propylamine + putrescine = S-methyl-5'-thioadenosine + spermidine + H(+) [RHEA:12721]

Pathway: spermidine biosynthesis (amine and polyamine biosynthesis) in Dankookia rubra.
